Reactions with no subsystem in Acidisphaera rubrifaciens HS AP3
Subsystem of EMBL GEMs Acidisphaera rubrifaciens HS AP3, a genome-scale metabolic model of Acidisphaera rubrifaciens HS AP3. It holds 17 reactions and 13 genes.

1. Alcohol dehydrogenase (ethanol, NADP), EC 1.1.1.71
   Acetaldehyde + H+ + NADPH -> Ethanol + NADP+  (cytosol)
   Genes: WP_048862391.1

2. Alcohol dehydrogenase (propanol), EC 1.1.1.202
   NAD+ + 1-Propanol <-> H+ + NADH + Propanal  (cytosol)
   Genes: WP_048859697.1 or WP_048861531.1

3. 3 hydroxyacyl CoA dehydratase  3 hydroxydodecanoyl CoA
   (S)-3-Hydroxydodecanoyl-CoA <-> H2O + Trans Dodec 2 enoyl CoA  (cytosol)
   Genes: WP_048862557.1

4. Glutaredoxin reductase, EC 1.8.4.2
   Glutaredoxin (oxidized) + 2 Reduced glutathione -> Glutaredoxin (reduced) + Oxidized glutathione  (cytosol)
   Genes: WP_048862177.1 or WP_048863267.1

5. SCYSSL
   2 Reduced glutathione + S-Sulfo-L-cysteine <-> L-Cysteine + Oxidized glutathione + H+ + Sulfite  (cytosol)

6. Biomass reaction
   0.000215957 10-Formyltetrahydrofolate + 0.497466 L-Alanine + 0.000215957 S-Adenosyl-L-methionine + 0.286451 L-Arginine + 0.233442 L-Asparagine + 0.233442 L-Aspartate + 52.4155 ATP + 0.00504062 Calcium + 0.00504062 Chloride + 0.000557809 CoA + 9.68419e-05 Co2+ + 0.129292 CTP + 0.000686609 Cu2+ + 0.0886878 L-Cysteine + 0.0253397 DATP + 0.0261638 DCTP + 0.0261638 DGTP + 0.0253397 DTTP + 0.000215957 FAD + 0.00650293 Fe2+ + 0.00756142 Fe3+ + 0.254849 L-Glutamine + 0.254849 L-Glutamate + 0.59329 Glycine + 0.208303 GTP + 47.0666 H2O + 0.0917461 L-Histidine + 0.281354 L-Isoleucine + 0.189029 Potassium + 0.436303 L-Leucine + 0.332324 L-Lysine + 0.148832 L-Methionine + 0.00840103 Magnesium + 0.000215957 5,10-Methylenetetrahydrofolate + 0.000669178 Mn2+ + 9.68419e-05 Menaquinol 8 + 0.00177318 NAD+ + 0.000432883 NADP+ + 0.179414 L-Phenylalanine + 0.214074 L-Proline + 0.000215957 Pyridoxal 5'-phosphate + 0.000215957 Riboflavin + 0.208977 L-Serine + 0.004201 Sulfate + 0.000215957 5,6,7,8-Tetrahydrofolate + 0.000215957 Thiamine diphosphate + 0.245675 L-Threonine + 0.0550478 L-Tryptophan + 0.133541 L-Tyrosine + 0.0968419 Undecaprenyl-diphospho-N-acetylmuramoyl-(N-acetylglucosamine)-L-ala-D-glu-meso-2,6-diaminopimeloyl-D-ala-D-ala + 0.139553 UTP + 0.409798 L-Valine + 0.000330231 Zinc -> 52.2462 ADP + 52.2462 H+ + 52.242 Phosphate + 0.749462 Diphosphate  (cytosol)

7. 3 hydroxyacyl CoA dehydrogenase  acetoacetyl CoA
   Acetoacetyl-CoA + H+ + NADH <-> NAD+ + S 3 Hydroxybutyryl CoA  (cytosol)
   Genes: WP_048862088.1 or WP_048862238.1

8. 3 hydroxyacyl CoA dehydratase  3 hydroxybutanoyl CoA
   S 3 Hydroxybutyryl CoA <-> Crotonoyl-CoA + H2O  (cytosol)
   Genes: WP_048862557.1

9. 3-ketoacyl-CoA thiolase, EC 2.3.1.9
   3-Oxohexanoyl-CoA + CoA -> Acetyl-CoA + Butanoyl-CoA  (cytosol)
   Genes: WP_048862089.1

10. 3-ketoacyl-CoA thiolase, EC 2.3.1.9
   3-Oxooctanoyl-CoA + CoA -> Acetyl-CoA + Hexanoyl-CoA (n-C6:0CoA)  (cytosol)
   Genes: WP_048862089.1

11. 3-ketoacyl-CoA thiolase, EC 2.3.1.9
   3-Oxodecanoyl-CoA + CoA -> Acetyl-CoA + Octanoyl-CoA (n-C8:0CoA)  (cytosol)
   Genes: WP_048862089.1

12. 3-ketoacyl-CoA thiolase, EC 2.3.1.9
   3-Oxododecanoyl-CoA + CoA -> Acetyl-CoA + Decanoyl-CoA (n-C10:0CoA)  (cytosol)
   Genes: WP_048862089.1

13. 3-ketoacyl-CoA thiolase, EC 2.3.1.9
   3-Oxotetradecanoyl-CoA + CoA -> Acetyl-CoA + Dodecanoyl-CoA (n-C12:0CoA)  (cytosol)
   Genes: WP_048862089.1

14. 3-ketoacyl-CoA thiolase, EC 2.3.1.9
   3-Oxohexadecanoyl-CoA + CoA -> Acetyl-CoA + Tetradecanoyl-CoA (n-C14:0CoA)  (cytosol)
   Genes: WP_048862089.1

15. Phosphoglycerate kinase
   3-Phospho-D-glyceroyl phosphate + ADP <-> 3-Phospho-D-glycerate + ATP  (cytosol)
   Genes: WP_048859792.1

16. Phosphoglycerate mutase, EC 5.4.2.12
   3-Phospho-D-glycerate <-> D-Glycerate 2-phosphate  (cytosol)
   Genes: WP_048860444.1 or WP_048862269.1

17. Succinyldiaminopimelate transaminase, EC 2.6.1.17
   L-Glutamate + N-Succinyl-2-L-amino-6-oxoheptanedioate -> 2-Oxoglutarate + N-Succinyl-LL-2,6-diaminoheptanedioate  (cytosol)
   Genes: WP_048860427.1

Genes: WP_048862391.1, WP_048859697.1, WP_048861531.1, WP_048862557.1, WP_048862177.1, WP_048863267.1, WP_048862088.1, WP_048862238.1, WP_048862089.1, WP_048859792.1, WP_048860444.1, WP_048862269.1, WP_048860427.1